Ubiquinone biosynthesis in Pseudoalteromonas phenolica KCTC 12086

Genome GCF_001444405.1 (Gammaproteobacteria); 7 of 9 orthologous groups present.

- UbiC, Chorismate lyase (COG3161; EC 4.1.3.40): PP2015_RS02405 (WP_058028754.1, 209 aa), PP2015_RS03675 (WP_058028998.1, 174 aa)
- UbiA, 4-hydroxybenzoate polyprenyltransferase (COG0382; EC 2.5.1.39): PP2015_RS03680 (WP_058028999.1, 291 aa)
- UbiD, 3-polyprenyl-4-hydroxybenzoate decarboxylase catalytic subunit (COG0043; EC 4.1.1.98): PP2015_RS00350 (WP_058031500.1, 492 aa)
- UbiX, 3-polyprenyl-4-hydroxybenzoate decarboxylase partner subunit (COG0163; EC 2.5.1.129): PP2015_RS14575 (WP_058030999.1, 207 aa)
- UbiH, 2-polyprenyl-6-methoxyphenol hydroxylase (COG0654; EC 1.14.13.240): PP2015_RS03035 (WP_058028874.1, 393 aa), PP2015_RS03040 (WP_058028875.1, 392 aa), PP2015_RS03200 (WP_058028907.1, 370 aa), PP2015_RS13525 (WP_058030812.1, 387 aa), PP2015_RS17910 (WP_058031850.1, 373 aa)
- AarF, Probable protein kinase of UbiI (COG0661): PP2015_RS16455 (WP_058031332.1, 533 aa), PP2015_RS19145 (WP_058032104.1, 442 aa)
- UbiG, 2-polyprenyl-6-hydroxyphenol methylase (COG2227; EC 2.1.1.222): PP2015_RS07600 (WP_058029695.1, 273 aa), PP2015_RS07740 (WP_058029720.1, 236 aa), PP2015_RS08300 (WP_058029825.1, 256 aa), PP2015_RS15980 (WP_058031248.1, 213 aa), PP2015_RS20735 (WP_058032387.1, 204 aa)
Not found in this genome: COQ7 (COG2941), COQ4 (COG5031)
